Prephenate biosynthesis in Parendozoicomonas haliclonae

Class: Metabolic intermediate biosynthesis. Proteins placed by automatic annotation (unreviewed entries).

Sub-pathway: prephenate from chorismate
Step 1 of 1: chorismate mutase (EC 5.4.99.5); prephenate dehydratase (EC 4.2.1.51). Genes: pheA (EHSB41UT_01270, A0A1X7AH15)
  chorismate = prephenate [RHEA:13897]
  prephenate + H(+) = 3-phenylpyruvate + CO2 + H2O [RHEA:21648]
